Polypeptide chain elongation in Sanguibacteroides justesenii

Class: Protein biosynthesis. Proteins placed by automatic annotation (unreviewed entries).

Other members. Genes: efp (BA92_10265, A0A0C3RGF4)
